# Protein biosynthesis > organelle machinery > mitochondrial ribosome biogenesis > small ribosomal subunit proteome > component uS11m

Organism: Spirodela polyrhiza
Source: MapMan bin assignment (MapMan store resource 545)

Genes assigned to this bin (1):
- spipo0g0075300

Identifier: 17.6.1.3.10
Parent bin: Protein biosynthesis > organelle machinery > mitochondrial ribosome biogenesis > small ribosomal subunit proteome
